Pathway: Ribosome - Roseburia hominis
KEGG pathway rho03010
Organism: Roseburia hominis (Prokaryotes > Bacteria > Clostridia > Roseburia)
Genes are placed on KEGG's reference pathway by orthology. The organism may not use every step.
Class: Genetic Information Processing > Translation

[Genes]
  RHOM_11165: RNA binding S1 domain protein [K02945]
  rpsB (RHOM_07115): 30S ribosomal protein S2 [K02967]
  rpsC (RHOM_14585): 30S ribosomal protein S3 [K02982]
  rpsD (RHOM_14465): 30S ribosomal protein S4 [K02986]
  rpsE (RHOM_14525): 30S ribosomal protein S5 [K02988]
  RHOM_16645: ribosomal protein S6 [K02990]
  RHOM_01020: 30S ribosomal protein S7 [K02992]
  rpsH (RHOM_14545): 30S ribosomal protein S8 [K02994]
  rpsI (RHOM_01475): 30S ribosomal protein S9 [K02996]
  rpsJ (RHOM_14620): 30S ribosomal protein S10 [K02946]
  RHOM_14470: 30S ribosomal protein S11 [K02948]
  RHOM_01010: 30S ribosomal protein S12 [K02950]
  RHOM_14475: 30S ribosomal protein S13 [K02952]
  RHOM_14550: small subunit ribosomal protein S14 [K02954]
  rpsO (RHOM_08465): 30S ribosomal protein S15 [K02956]
  rpsP (RHOM_09795): 30S ribosomal protein S16 [K02959]
  RHOM_14570: ribosomal protein S17 [K02961]
  rpsR (RHOM_16635): 30S ribosomal protein S18 [K02963]
  rpsS (RHOM_14595): 30S ribosomal protein S19 [K02965]
  rpsT (RHOM_05640): 30S ribosomal protein S20 [K02968]
  rpsU (RHOM_06700): 30S ribosomal protein S21 [K02970]
  rplA (RHOM_00955): 50S ribosomal protein L1 [K02863]
  rplB (RHOM_14600): 50S ribosomal protein L2 [K02886]
  rplC (RHOM_14615): 50S ribosomal protein L3 [K02906]
  rplD (RHOM_14610): 50S ribosomal protein L4 [K02926]
  rplE (RHOM_14555): 50S ribosomal protein L5 [K02931]
  rplF (RHOM_14535): 50S ribosomal protein L6 [K02933]
  rplL (RHOM_00965): 50S ribosomal protein L7/L12 [K02935]
  rplI (RHOM_16620): 50S ribosomal protein L9 [K02939]
  rplJ (RHOM_00960): 50S ribosomal protein L10 [K02864]
  RHOM_00950: hypothetical protein [K02867]
  rplM (RHOM_01470): 50S ribosomal protein L13 [K02871]
  rplN (RHOM_14565): 50S ribosomal protein L14 [K02874]
  rplO (RHOM_14515): 50S ribosomal protein L15 [K02876]
  rplP (RHOM_14580): 50S ribosomal protein L16 [K02878]
  rplQ (RHOM_14450): 50S ribosomal protein L17 [K02879]
  rplR (RHOM_14530): 50S ribosomal protein L18 [K02881]
  rplS (RHOM_09775): 50S ribosomal protein L19 [K02884]
  rplT (RHOM_08095): 50S ribosomal protein L20 [K02887]
  rplU (RHOM_07535): 50S ribosomal protein L21 [K02888]
  rplV (RHOM_14590): 50S ribosomal protein L22 [K02890]
  rplW (RHOM_14605): 50S ribosomal protein L23 [K02892]
  rplX (RHOM_14560): 50S ribosomal protein L24 [K02895]
  RHOM_07545: hypothetical protein [K02899]
  RHOM_07255: hypothetical protein [K02902]
  RHOM_14575: 50S ribosomal protein L29 [K02904]
  rpmD (RHOM_14520): 50S ribosomal protein L30 [K02907]
  RHOM_09590: ribosomal protein L31 [K02909]
  RHOM_09870: hypothetical protein [K02911]
  RHOM_00935: ribosomal protein L33 [K02913]
  rpmH (RHOM_16930): 50S ribosomal protein L34 [K02914]
  rpmI (RHOM_08100): 50S ribosomal protein L35 [K02916]
  RHOM_14485: 50S ribosomal protein L36 [K02919]
  RHOM_r17068: 16S ribosomal RNA [K01977]
  RHOM_r17070: 16S ribosomal RNA [K01977]
  RHOM_r17072: 16S ribosomal RNA [K01977]
  RHOM_r17066: 16S ribosomal RNA [K01977]
  RHOM_r17074: 23S ribosomal RNA [K01980]
  RHOM_r17076: 23S ribosomal RNA [K01980]
  RHOM_r17080: 23S ribosomal RNA [K01980]
  RHOM_r17078: 23S ribosomal RNA [K01980]
  RHOM_r17064: 5S ribosomal RNA [K01985]
  RHOM_r17060: 5S ribosomal RNA [K01985]
  RHOM_r17062: 5S ribosomal RNA [K01985]
  RHOM_r17058: 5S ribosomal RNA [K01985]
